L-proline biosynthesis in Eubacterium barkeri

Class: Amino-acid biosynthesis. Proteins placed by automatic annotation (unreviewed entries).

Sub-pathway: L-glutamate 5-semialdehyde from L-glutamate
Step 1 of 2: glutamate 5-kinase (EC 2.7.2.11). Genes: proB (SAMN04488579_11929, A0A1H3HTA9)
  L-glutamate + ATP = L-glutamyl 5-phosphate + ADP [RHEA:14877]
Step 2 of 2: glutamate-5-semialdehyde dehydrogenase (EC 1.2.1.41). Genes: proA (SAMN04488579_103152, A0A1H3CM03)
  L-glutamate 5-semialdehyde + phosphate + NADP(+) = L-glutamyl 5-phosphate + NADPH + H(+) [RHEA:19541]

Sub-pathway: L-proline from L-glutamate 5-semialdehyde
Step 1 of 1: pyrroline-5-carboxylate reductase (EC 1.5.1.2). Genes: proC (SAMN04488579_102264, A0A1H3BZ17)
  L-proline + NAD(+) = (S)-1-pyrroline-5-carboxylate + NADH + 2 H(+) [RHEA:14105]
  L-proline + NADP(+) = (S)-1-pyrroline-5-carboxylate + NADPH + 2 H(+) [RHEA:14109]
